D-alanine biosynthesis in Salirhabdus euzebyi

Class: Amino-acid biosynthesis. Proteins placed by automatic annotation (unreviewed entries).

Sub-pathway: D-alanine from L-alanine
Step 1 of 1: alanine racemase (EC 5.1.1.1). Genes: HNQ94_000092 (A0A841PXY4), HNQ94_002637 (A0A841Q704)
  L-alanine = D-alanine [RHEA:20249]
